# Chromatin organisation

Organism: Malus domestica
Source: MapMan bin assignment (PLAZA 5.0)

Chromatin organisation > chromatin structure (100):
MD03G1042900, MD12G1243700, MD00G1106100, MD11G1143500, MD12G1138100, MD12G1139800, MD01G1124600, MD03G1078600, MD04G1008800, MD08G1006400, MD05G1239800, MD05G1335800, MD10G1311400, MD01G1132900, MD03G1128400, MD15G1178500, MD00G1025700, MD03G1213800, MD02G1116600, MD03G1273800, MD11G1027400, MD15G1231500, MD03G1067400, MD14G1152400, MD11G1026900,
MD03G1194900, MD03G1273900, MD13G1138800, MD15G1320600, MD10G1146800, MD10G1191200, MD13G1001900, MD16G1265100, MD12G1227300, MD15G1139200, MD01G1078700, MD07G1184400, MD07G1220600, MD12G1215500, MD09G1043900, MD11G1117800, MD09G1265500, MD03G1238000, MD08G1142200, MD09G1242000, MD03G1256100, MD00G1200300, MD11G1096900, MD04G1212600, MD03G1098800,
MD11G1144600, MD04G1121000, MD11G1027600, MD03G1097000, MD03G1098100, MD03G1105400, MD11G1296200, MD00G1105600, MD07G1146700, MD06G1103000, MD14G1181800, MD03G1023100, MD07G1194500, MD06G1137600, MD11G1228600, MD01G1035300, MD15G1247400, MD02G1116500, MD03G1183500, MD07G1131900, MD11G1045900, MD11G1149100, MD11G1112800, MD11G1144100, MD05G1308500,
MD05G1286800, MD10G1264300, MD05G1012800, MD17G1159100, MD11G1150000, MD04G1124800, MD04G1201800, MD14G1139400, MD02G1134400, MD03G1097700, MD03G1020400, MD05G1204100, MD08G1187800, MD04G1226600, MD14G1121900, MD10G1287500, MD15G1005800, MD07G1116500, MD11G1276900, MD12G1138300, MD06G1122500, MD12G1215400, MD11G1200600, MD04G1120800, MD15G1373700

Chromatin organisation > histone chaperone activities (34):
- MD00G1017400
- MD00G1054200
- MD00G1078300
- MD01G1002400
- MD02G1079600
- MD02G1081800
- MD02G1158400
- MD02G1228600
- MD04G1188700
- MD04G1188800
- MD05G1121700
- MD06G1191900
- MD07G1083900
- MD08G1108900
- MD08G1159200
- MD09G1047500
- MD09G1050000
- MD09G1192000
- MD09G1193500
- MD09G1258300
- MD10G1043400
- MD10G1124300
- MD12G1201500
- MD12G1201600
- MD12G1261700
- MD13G1031600
- MD14G1198400
- MD15G1207100
- MD15G1209100
- MD15G1273200
- MD15G1342000
- MD16G1033700
- MD17G1047600
- MD17G1050400

Chromatin organisation > post-translational histone modification (264):
MD17G1157200, MD02G1038900, MD13G1069000, MD04G1057300, MD02G1056200, MD08G1186800, MD16G1280000, MD01G1082300, MD01G1047000, MD15G1356600, MD04G1225500, MD12G1017000, MD09G1041300, MD09G1244000, MD09G1112400, MD08G1199400, MD09G1196400, MD15G1338000, MD05G1324700, MD15G1016200, MD09G1186300, MD06G1050700, MD07G1046400, MD03G1220300, MD16G1282400,
MD11G1199100, MD12G1046300, MD11G1168700, MD16G1130700, MD15G1140800, MD05G1059600, MD07G1176800, MD17G1177200, MD03G1252500, MD17G1156900, MD12G1043600, MD02G1133500, MD06G1159300, MD17G1171200, MD06G1211800, MD08G1159600, MD12G1216600, MD00G1097500, MD02G1179800, MD10G1241100, MD03G1179400, MD14G1165600, MD04G1174500, MD02G1259400, MD08G1004400,
MD15G1141800, MD04G1191600, MD17G1184900, MD09G1105100, MD02G1231000, MD04G1070900, MD07G1003100, MD00G1091800, MD10G1291500, MD16G1256500, MD16G1258900, MD07G1298800, MD04G1154200, MD12G1052100, MD11G1022000, MD07G1289800, MD03G1260000, MD13G1084700, MD03G1150000, MD01G1220300, MD17G1091000, MD02G1200900, MD06G1012500, MD15G1285900, MD05G1149000,
MD12G1009500, MD16G1148900, MD11G1159400, MD15G1245700, MD15G1032300, MD01G1224300, MD13G1252500, MD11G1102700, MD02G1132900, MD00G1026200, MD17G1102500, MD07G1305900, MD02G1074300, MD07G1304800, MD05G1031300, MD15G1444600, MD16G1168900, MD01G1004200, MD01G1153500, MD16G1232700, MD09G1082800, MD02G1048800, MD15G1203800, MD16G1035400, MD02G1179200,
MD07G1099600, MD04G1229800, MD14G1173000, MD03G1020700, MD12G1246900, MD11G1053500, MD01G1110800, MD16G1083700, MD13G1227500, MD12G1250000, MD10G1032900, MD02G1132600, MD17G1235900, MD00G1060700, MD02G1257200, MD13G1033500, MD15G1372700, MD07G1099700, MD01G1005700, MD07G1222500, MD14G1217300, MD06G1087400, MD14G1059100, MD15G1271600, MD15G1245900,
MD03G1018600, MD15G1358600, MD17G1042600, MD11G1020100, MD02G1228600, MD08G1069100, MD10G1061200, MD15G1290400, MD11G1014200, MD08G1173300, MD02G1265700, MD17G1157500, MD05G1326700, MD02G1278400, MD07G1172400, MD14G1222300, MD02G1175000, MD05G1352300, MD15G1052900, MD03G1134400, MD05G1174400, MD08G1111700, MD11G1273400, MD02G1174900, MD10G1145400,
MD12G1167600, MD02G1186900, MD11G1190300, MD09G1170000, MD01G1228100, MD06G1202300, MD10G1191800, MD03G1252000, MD15G1246700, MD06G1206600, MD08G1043300, MD02G1086000, MD03G1011500, MD02G1157000, MD05G1312000, MD15G1289100, MD05G1147700, MD02G1061400, MD03G1263200, MD13G1230600, MD15G1075300, MD12G1242500, MD14G1231400, MD10G1182700, MD06G1081900,
MD08G1091800, MD10G1304800, MD14G1211400, MD09G1204700, MD11G1053700, MD01G1103000, MD15G1076200, MD10G1325700, MD10G1067700, MD10G1326300, MD02G1318200, MD04G1187300, MD10G1107300, MD08G1249900, MD01G1232500, MD01G1233800, MD01G1218500, MD10G1302500, MD14G1175900, MD09G1170200, MD03G1294100, MD15G1018300, MD14G1103700, MD16G1062000, MD00G1131900,
MD13G1134900, MD01G1080200, MD05G1351300, MD17G1073200, MD15G1003800, MD15G1089300, MD12G1111500, MD11G1274400, MD02G1133700, MD02G1197700, MD05G1204700, MD06G1167500, MD01G1106000, MD15G1386900, MD15G1091200, MD16G1275400, MD14G1108300, MD03G1211700, MD13G1063500, MD03G1137300, MD13G1168500, MD06G1026100, MD02G1041600, MD07G1081800, MD00G1027300,
MD07G1046500, MD15G1342700, MD05G1151200, MD08G1116300, MD15G1133700, MD03G1172400, MD03G1154900, MD09G1103200, MD10G1184400, MD10G1163500, MD12G1058900, MD16G1207100, MD13G1205400, MD15G1187100, MD14G1002200, MD11G1156600, MD11G1280300, MD07G1061200, MD12G1003400, MD11G1274700, MD04G1202800, MD07G1304600, MD08G1109800, MD11G1019600, MD15G1096000,
MD08G1017300, MD15G1298000, MD07G1083900, MD15G1213200, MD00G1179500, MD05G1146000, MD11G1227100, MD12G1188100, MD01G1012000, MD05G1197800, MD04G1023600, MD15G1189100, MD03G1051600, MD04G1231900

Chromatin organisation > nucleosome remodeling (138):
MD00G1030000 MD00G1041900 MD00G1070700 MD00G1115900 MD00G1127300 MD00G1140600 MD00G1149200 MD00G1159900 MD00G1160000 MD00G1206800 MD00G1208200 MD01G1004200 MD01G1065800 MD01G1136100 MD01G1169300 MD01G1239600 MD02G1040200 MD02G1133500 MD02G1133700 MD02G1288500 MD02G1309300 MD03G1000900 MD03G1042500 MD03G1056300 MD03G1132800
MD03G1136600 MD03G1150000 MD03G1168800 MD03G1169900 MD03G1193400 MD03G1199100 MD03G1252000 MD03G1292700 MD04G1005500 MD04G1062800 MD04G1214800 MD04G1215000 MD04G1227900 MD04G1232200 MD05G1067900 MD05G1079700 MD05G1121700 MD05G1135100 MD05G1171600 MD05G1175800 MD05G1176000 MD05G1194600 MD05G1249300 MD05G1310200 MD05G1322200
MD05G1344100 MD05G1356800 MD06G1010000 MD06G1057100 MD06G1137800 MD06G1143000 MD06G1185100 MD06G1200700 MD07G1012400 MD07G1038300 MD07G1075300 MD07G1098400 MD07G1134800 MD07G1200900 MD07G1201000 MD07G1304400 MD08G1058800 MD08G1131900 MD08G1139100 MD09G1011600 MD09G1035200 MD09G1065800 MD09G1085300 MD09G1173700 MD10G1061200
MD10G1077800 MD10G1140600 MD10G1159800 MD10G1165100 MD10G1206600 MD10G1229800 MD10G1289100 MD10G1300200 MD10G1320100 MD10G1329900 MD11G1000100 MD11G1044700 MD11G1045300 MD11G1045700 MD11G1057500 MD11G1155100 MD11G1158800 MD11G1168700 MD11G1187100 MD11G1194800 MD11G1209600 MD11G1215500 MD11G1273400 MD12G1003500 MD12G1205400
MD12G1244500 MD13G1002000 MD13G1137100 MD13G1155600 MD13G1172500 MD13G1174700 MD13G1186900 MD13G1203000 MD14G1152600 MD14G1158200 MD14G1191000 MD14G1208200 MD14G1210400 MD15G1037700 MD15G1117100 MD15G1135700 MD15G1138200 MD15G1139300 MD15G1145100 MD15G1246700 MD15G1342700 MD16G1009400 MD16G1134000 MD16G1155200 MD16G1155300
MD16G1173900 MD16G1176400 MD16G1187800 MD16G1213200 MD16G1218200 MD16G1284400 MD17G1012300 MD17G1018000 MD17G1035500 MD17G1058500 MD17G1098500 MD17G1153300 MD17G1236900

Chromatin organisation > DNA methylation (115):
MD02G1267300, MD05G1004100, MD14G1220400, MD01G1135500, MD14G1151900, MD02G1149400, MD13G1123700, MD16G1210800, MD17G1222100, MD03G1191000, MD11G1292500, MD15G1384400, MD09G1224300, MD15G1047500, MD10G1163700, MD11G1207800, MD09G1259000, MD11G1182100, MD03G1164000, MD11G1157400, MD06G1022700, MD11G1257200, MD17G1221900, MD11G1107500, MD06G1181900,
MD06G1004600, MD13G1234700, MD03G1236400, MD07G1052200, MD09G1078200, MD16G1228800, MD06G1137200, MD15G1104200, MD03G1241200, MD07G1288200, MD09G1204600, MD12G1017600, MD01G1082600, MD14G1015300, MD00G1123000, MD08G1111600, MD11G1212400, MD11G1113700, MD05G1059900, MD05G1256100, MD00G1012600, MD02G1135700, MD01G1100800, MD16G1239500, MD17G1184800,
MD10G1054200, MD02G1115100, MD03G1011100, MD07G1052400, MD16G1197500, MD17G1253600, MD10G1236300, MD15G1249200, MD13G1208600, MD03G1212700, MD15G1264100, MD03G1233800, MD09G1219000, MD15G1301600, MD15G1171000, MD07G1200200, MD11G1212500, MD11G1256000, MD13G1224000, MD02G1137200, MD17G1068600, MD08G1124900, MD14G1187800, MD10G1064000, MD07G1167800,
MD07G1051900, MD00G1040500, MD09G1029900, MD11G1060500, MD09G1115300, MD15G1231100, MD15G1099300, MD03G1099400, MD17G1030900, MD03G1271900, MD14G1146900, MD08G1196700, MD09G1259100, MD10G1068100, MD11G1260600, MD00G1068300, MD07G1122300, MD12G1082200, MD02G1245400, MD03G1196200, MD06G1209700, MD03G1202300, MD17G1210700, MD01G1218300, MD10G1236400,
MD04G1007800, MD15G1091100, MD03G1058300, MD11G1208000, MD03G1092700, MD12G1112200, MD11G1012800, MD17G1068200, MD08G1046300, MD03G1196100, MD02G1029600, MD07G1150900, MD02G1245300, MD17G1031900, MD03G1099500

Chromatin organisation > organelle machinery (6):
- MD02G1241700
- MD07G1081700
- MD16G1102400
- MD13G1101900
- MD07G1075000
- MD02G1231800

Identifier: 12
Child terms with annotated genes: Chromatin organisation > chromatin structure (100); Chromatin organisation > histone chaperone activities (34); Chromatin organisation > post-translational histone modification (264); Chromatin organisation > nucleosome remodeling (138); Chromatin organisation > DNA methylation (115); Chromatin organisation > organelle machinery (6)
